A KEGG organism pathway
Organism: Oncorhynchus gorbuscha (pink salmon) (Eukaryotes > Animals > Fishes > other Teleostei)
Derived from the reference map by orthology, which does not show that the pathway is active here.

[Reactions]
* (1R,2S)-Naphthalene 1,2-oxide => (1R)-Hydroxy-(2R)-glutathionyl-1,2-dihydronaphthalene. (1R,2S)-Naphthalene 1,2-oxide + Glutathione <=> (1R)-Hydroxy-(2R)-glutathionyl-1,2-dihydronaphthalene (R07002, EC 2.5.1.18). Catalysed by glutathione S-transferase: mgst2 (123993389), mgst3b (124001589), 124009707, 124016658, 124020209, 124020210, 124020212, 124020217, 124020815, gstt1a (124033356), gstt2 (124036030), 124038257, 124038413, 124040360, 124041706, gstr (124043131), 124043306, 124045471; prostaglandin-H2 D-isomerase / glutathione transferase: 124034646; glutathione S-transferase kappa 1: 123996575, 124004740; glutathione S-transferase P: 123993532, 124010995, 124011086.
* (1R,2S)-Naphthalene 1,2-oxide => 1,2-Dihydronaphthalene-1,2-diol. (1R,2S)-Naphthalene 1,2-oxide + H2O <=> 1,2-Dihydronaphthalene-1,2-diol (R07013, EC 3.3.2.9). Catalysed by microsomal epoxide hydrolase: 123990800, 123995128, ephx5 (124040433).
* 1,2-Dihydronaphthalene-1,2-diol => Naphthalene-1,2-diol. 1,2-Dihydronaphthalene-1,2-diol + NADP+ <=> Naphthalene-1,2-diol + NADPH + H+ (R07015, EC 1.3.1.20). Catalysed by dihydrodiol dehydrogenase / D-xylose 1-dehydrogenase (NADP): 124033798, 124042941.
* (1S,2R)-Naphthalene 1,2-oxide => (1R)-Glutathionyl-(2R)-hydroxy-1,2-dihydronaphthalene. (1S,2R)-Naphthalene 1,2-oxide + Glutathione <=> (1R)-Glutathionyl-(2R)-hydroxy-1,2-dihydronaphthalene (R07003, EC 2.5.1.18). Catalysed by glutathione S-transferase: mgst2, mgst3b, 124009707, 124016658, 124020209, 124020210, 124020212, 124020217, 124020815, gstt1a, gstt2, 124038257, 124038413, 124040360, 124041706, gstr, 124043306, 124045471; prostaglandin-H2 D-isomerase / glutathione transferase: 124034646; glutathione S-transferase kappa 1: 123996575, 124004740; glutathione S-transferase P: 123993532, 124010995, 124011086.
* (1S,2R)-Naphthalene 1,2-oxide => (1S)-Hydroxy-(2S)-glutathionyl-1,2-dihydronaphthalene. (1S,2R)-Naphthalene 1,2-oxide + Glutathione <=> (1S)-Hydroxy-(2S)-glutathionyl-1,2-dihydronaphthalene (R07004, EC 2.5.1.18). Catalysed by glutathione S-transferase: mgst2, mgst3b, 124009707, 124016658, 124020209, 124020210, 124020212, 124020217, 124020815, gstt1a, gstt2, 124038257, 124038413, 124040360, 124041706, gstr, 124043306, 124045471; prostaglandin-H2 D-isomerase / glutathione transferase: 124034646; glutathione S-transferase kappa 1: 123996575, 124004740; glutathione S-transferase P: 123993532, 124010995, 124011086.
* (1S,2R)-Naphthalene 1,2-oxide => 1,2-Dihydronaphthalene-1,2-diol. (1S,2R)-Naphthalene 1,2-oxide + H2O <=> 1,2-Dihydronaphthalene-1,2-diol (R07014, EC 3.3.2.9). Catalysed by microsomal epoxide hydrolase: 123990800, 123995128, ephx5.
* 1-Nitronaphthalene-7,8-oxide => 1-Nitro-7-hydroxy-8-glutathionyl-7,8-dihydronaphthalene. 1-Nitronaphthalene-7,8-oxide + Glutathione <=> 1-Nitro-7-hydroxy-8-glutathionyl-7,8-dihydronaphthalene (R07023, EC 2.5.1.18). Catalysed by glutathione S-transferase: mgst2, mgst3b, 124009707, 124016658, 124020209, 124020210, 124020212, 124020217, 124020815, gstt1a, gstt2, 124038257, 124038413, 124040360, 124041706, gstr, 124043306, 124045471; prostaglandin-H2 D-isomerase / glutathione transferase: 124034646; glutathione S-transferase kappa 1: 123996575, 124004740; glutathione S-transferase P: 123993532, 124010995, 124011086.
* 1-Nitronaphthalene-7,8-oxide => 1-Nitro-7-glutathionyl-8-hydroxy-7,8-dihydronaphthalene. 1-Nitronaphthalene-7,8-oxide + Glutathione <=> 1-Nitro-7-glutathionyl-8-hydroxy-7,8-dihydronaphthalene (R07024, EC 2.5.1.18). Catalysed by glutathione S-transferase: mgst2, mgst3b, 124009707, 124016658, 124020209, 124020210, 124020212, 124020217, 124020815, gstt1a, gstt2, 124038257, 124038413, 124040360, 124041706, gstr, 124043306, 124045471; prostaglandin-H2 D-isomerase / glutathione transferase: 124034646; glutathione S-transferase kappa 1: 123996575, 124004740; glutathione S-transferase P: 123993532, 124010995, 124011086.
* 1-Nitronaphthalene-5,6-oxide => 1-Nitro-5-hydroxy-6-glutathionyl-5,6-dihydronaphthalene. 1-Nitronaphthalene-5,6-oxide + Glutathione <=> 1-Nitro-5-hydroxy-6-glutathionyl-5,6-dihydronaphthalene (R07025, EC 2.5.1.18). Catalysed by glutathione S-transferase: mgst2, mgst3b, 124009707, 124016658, 124020209, 124020210, 124020212, 124020217, 124020815, gstt1a, gstt2, 124038257, 124038413, 124040360, 124041706, gstr, 124043306, 124045471; prostaglandin-H2 D-isomerase / glutathione transferase: 124034646; glutathione S-transferase kappa 1: 123996575, 124004740; glutathione S-transferase P: 123993532, 124010995, 124011086.
* 1-Nitronaphthalene-5,6-oxide => 1-Nitro-5-glutathionyl-6-hydroxy-5,6-dihydronaphthalene. 1-Nitronaphthalene-5,6-oxide + Glutathione <=> 1-Nitro-5-glutathionyl-6-hydroxy-5,6-dihydronaphthalene (R07026, EC 2.5.1.18). Catalysed by glutathione S-transferase: mgst2, mgst3b, 124009707, 124016658, 124020209, 124020210, 124020212, 124020217, 124020815, gstt1a, gstt2, 124038257, 124038413, 124040360, 124041706, gstr, 124043306, 124045471; prostaglandin-H2 D-isomerase / glutathione transferase: 124034646; glutathione S-transferase kappa 1: 123996575, 124004740; glutathione S-transferase P: 123993532, 124010995, 124011086.
* 1-Nitronaphthalene-5,6-oxide => 1-Nitro-5,6-dihydroxy-dihydronaphthalene. 1-Nitronaphthalene-5,6-oxide + H2O <=> 1-Nitro-5,6-dihydroxy-dihydronaphthalene (R07027, EC 3.3.2.9). Catalysed by microsomal epoxide hydrolase: 123990800, 123995128, ephx5.
* Bromobenzene-3,4-oxide => 3,4-Dihydro-3-hydroxy-4-S-glutathionyl bromobenzene. Bromobenzene-3,4-oxide + Glutathione <=> 3,4-Dihydro-3-hydroxy-4-S-glutathionyl bromobenzene (R07069, EC 2.5.1.18). Catalysed by glutathione S-transferase: mgst2, mgst3b, 124009707, 124016658, 124020209, 124020210, 124020212, 124020217, 124020815, gstt1a, gstt2, 124038257, 124038413, 124040360, 124041706, gstr, 124043306, 124045471; prostaglandin-H2 D-isomerase / glutathione transferase: 124034646; glutathione S-transferase kappa 1: 123996575, 124004740; glutathione S-transferase P: 123993532, 124010995, 124011086.
* Bromobenzene-3,4-oxide => Bromobenzene-3,4-dihydrodiol. Bromobenzene-3,4-oxide + H2O <=> Bromobenzene-3,4-dihydrodiol (R07071, EC 3.3.2.9). Catalysed by microsomal epoxide hydrolase: 123990800, 123995128, ephx5.
* Bromobenzene-2,3-oxide => 2,3-Dihydro-2-S-glutathionyl-3-hydroxy bromobenzene. Bromobenzene-2,3-oxide + Glutathione <=> 2,3-Dihydro-2-S-glutathionyl-3-hydroxy bromobenzene (R07070, EC 2.5.1.18). Catalysed by glutathione S-transferase: mgst2, mgst3b, 124009707, 124016658, 124020209, 124020210, 124020212, 124020217, 124020815, gstt1a, gstt2, 124038257, 124038413, 124040360, 124041706, gstr, 124043306, 124045471; prostaglandin-H2 D-isomerase / glutathione transferase: 124034646; glutathione S-transferase kappa 1: 123996575, 124004740; glutathione S-transferase P: 123993532, 124010995, 124011086.
* Bromobenzene-2,3-oxide => Bromobenzene-2,3-dihydrodiol. Bromobenzene-2,3-oxide + H2O <=> Bromobenzene-2,3-dihydrodiol (R07072, EC 3.3.2.9). Catalysed by microsomal epoxide hydrolase: 123990800, 123995128, ephx5.
* Benzo[a]pyrene => Benzo[a]pyrene-4,5-oxide + Benzo[a]pyrene-9,10-oxide + Benzo[a]pyrene-7,8-oxide. Benzo[a]pyrene + NADPH + Oxygen + H+ <=> Benzo[a]pyrene-9,10-oxide + NADP+ + H2O (R07079, EC 1.14.14.1). Catalysed by cytochrome P450 family 1 subfamily B1: 124041418.
* Benzo[a]pyrene-7,8-oxide => Benzo[a]pyrene-7,8-dihydrodiol. Benzo[a]pyrene-7,8-oxide + H2O <=> Benzo[a]pyrene-7,8-dihydrodiol (R07082, EC 3.3.2.9). Catalysed by microsomal epoxide hydrolase: 123990800, 123995128, ephx5.
* Benzo[a]pyrene-7,8-dihydrodiol => 7,8-Dihydro-7-hydroxy-8-S-glutathionyl-benzo[a]pyrene. Benzo[a]pyrene-7,8-dihydrodiol + Glutathione <=> 7,8-Dihydro-7-hydroxy-8-S-glutathionyl-benzo[a]pyrene + H2O (R07084, EC 2.5.1.18). Catalysed by glutathione S-transferase: mgst2, mgst3b, 124009707, 124016658, 124020209, 124020210, 124020212, 124020217, 124020815, gstt1a, gstt2, 124038257, 124038413, 124040360, 124041706, gstr, 124043306, 124045471; prostaglandin-H2 D-isomerase / glutathione transferase: 124034646; glutathione S-transferase kappa 1: 123996575, 124004740; glutathione S-transferase P: 123993532, 124010995, 124011086.
* Benzo[a]pyrene-7,8-dihydrodiol => Benzo[a]pyrene-7,8-dihydrodiol-9,10-oxide. Benzo[a]pyrene-7,8-dihydrodiol + NADPH + Oxygen + H+ <=> Benzo[a]pyrene-7,8-dihydrodiol-9,10-oxide + NADP+ + H2O (R07085, EC 1.14.14.1). Catalysed by cytochrome P450 family 1 subfamily B1: 124041418.
* 9-Hydroxybenzo[a]pyrene => 9-Hydroxybenzo[a]pyrene-4,5-oxide. 9-Hydroxybenzo[a]pyrene + NADPH + Oxygen + H+ <=> 9-Hydroxybenzo[a]pyrene-4,5-oxide + NADP+ + H2O (R07087, EC 1.14.14.1). Catalysed by cytochrome P450 family 1 subfamily B1: 124041418.
* Benzo[a]pyrene-4,5-oxide => 4,5-Dihydro-4-hydroxy-5-S-glutathionyl-benzo[a]pyrene. Benzo[a]pyrene-4,5-oxide + Glutathione <=> 4,5-Dihydro-4-hydroxy-5-S-glutathionyl-benzo[a]pyrene (R07083, EC 2.5.1.18). Catalysed by glutathione S-transferase: mgst2, mgst3b, 124009707, 124016658, 124020209, 124020210, 124020212, 124020217, 124020815, gstt1a, gstt2, 124038257, 124038413, 124040360, 124041706, gstr, 124043306, 124045471; prostaglandin-H2 D-isomerase / glutathione transferase: 124034646; glutathione S-transferase kappa 1: 123996575, 124004740; glutathione S-transferase P: 123993532, 124010995, 124011086.
* Benzo[a]pyrene => Benzo[a]pyrene-4,5-oxide + Benzo[a]pyrene-9,10-oxide + Benzo[a]pyrene-7,8-oxide. Benzo[a]pyrene + NADPH + Oxygen + H+ <=> Benzo[a]pyrene-7,8-oxide + NADP+ + H2O (R07080, EC 1.14.14.1). Catalysed by cytochrome P450 family 1 subfamily B1: 124041418.
* Benzo[a]pyrene => Benzo[a]pyrene-4,5-oxide + Benzo[a]pyrene-9,10-oxide + Benzo[a]pyrene-7,8-oxide. Benzo[a]pyrene + NADPH + Oxygen + H+ <=> Benzo[a]pyrene-4,5-oxide + NADP+ + H2O (R07081, EC 1.14.14.1). Catalysed by cytochrome P450 family 1 subfamily B1: 124041418.
* 2,2-Dichloroacetaldehyde => S-(2,2-Dichloro-1-hydroxy)ethyl glutathione. 2,2-Dichloroacetaldehyde + Glutathione <=> S-(2,2-Dichloro-1-hydroxy)ethyl glutathione (R07091, EC 2.5.1.18). Catalysed by glutathione S-transferase: mgst2, mgst3b, 124009707, 124016658, 124020209, 124020210, 124020212, 124020217, 124020815, gstt1a, gstt2, 124038257, 124038413, 124040360, 124041706, gstr, 124043306, 124045471; prostaglandin-H2 D-isomerase / glutathione transferase: 124034646; glutathione S-transferase kappa 1: 123996575, 124004740; glutathione S-transferase P: 123993532, 124010995, 124011086.
* 1,1-Dichloroethylene epoxide => 2-(S-Glutathionyl)acetyl chloride. 1,1-Dichloroethylene epoxide + Glutathione <=> 2-(S-Glutathionyl)acetyl chloride + Hydrochloric acid (R07092, EC 2.5.1.18). Catalysed by glutathione S-transferase: mgst2, mgst3b, 124009707, 124016658, 124020209, 124020210, 124020212, 124020217, 124020815, gstt1a, gstt2, 124038257, 124038413, 124040360, 124041706, gstr, 124043306, 124045471; prostaglandin-H2 D-isomerase / glutathione transferase: 124034646; glutathione S-transferase kappa 1: 123996575, 124004740; glutathione S-transferase P: 123993532, 124010995, 124011086.
* 2-(S-Glutathionyl)acetyl chloride => 2-(S-Glutathionyl)acetyl glutathione. 2-(S-Glutathionyl)acetyl chloride + Glutathione <=> 2-(S-Glutathionyl)acetyl glutathione + Hydrochloric acid (R07094, EC 2.5.1.18). Catalysed by glutathione S-transferase: mgst2, mgst3b, 124009707, 124016658, 124020209, 124020210, 124020212, 124020217, 124020815, gstt1a, gstt2, 124038257, 124038413, 124040360, 124041706, gstr, 124043306, 124045471; prostaglandin-H2 D-isomerase / glutathione transferase: 124034646; glutathione S-transferase kappa 1: 123996575, 124004740; glutathione S-transferase P: 123993532, 124010995, 124011086.
* Chloroacetyl chloride => S-(2-Chloroacetyl)glutathione. Chloroacetyl chloride + Glutathione <=> S-(2-Chloroacetyl)glutathione + Hydrochloric acid (R07093, EC 2.5.1.18). Catalysed by glutathione S-transferase: mgst2, mgst3b, 124009707, 124016658, 124020209, 124020210, 124020212, 124020217, 124020815, gstt1a, gstt2, 124038257, 124038413, 124040360, 124041706, gstr, 124043306, 124045471; prostaglandin-H2 D-isomerase / glutathione transferase: 124034646; glutathione S-transferase kappa 1: 123996575, 124004740; glutathione S-transferase P: 123993532, 124010995, 124011086.
* Chloral hydrate => Trichloroacetate. Chloral hydrate + NAD+ <=> Trichloroacetate + NADH + H+ (R07104, EC 1.2.1.5). Catalysed by aldehyde dehydrogenase (NAD(P)+): 123998682, 124016019, aldh3b4 (124034562).
* Chloral hydrate => Trichloroethanol. Chloral hydrate + NADH + H+ <=> Trichloroethanol + NAD+ + H2O (R07105, EC 1.1.1.1). Catalysed by S-(hydroxymethyl)glutathione dehydrogenase / alcohol dehydrogenase: 123993496, 124001313.
* Trichloroethanol <=> Trichloroethanol glucuronide. Trichloroethanol + UDP-glucuronate <=> Trichloroethanol glucuronide + UDP (R07106, EC 2.4.1.17). Catalysed by glucuronosyltransferase: 123998832, 123999467, ugt5g2 (124007241), 124008565, 124013947, 124015489, 124015499, 124032031, 124033802, 124033803, 124034461, 124034462, 124035066, 124035781, 124039804, 124042213, 124042779, 124044094, 124045798, 124048443.
* Trichloroethene => S-(1,2-Dichlorovinyl)glutathione. Trichloroethene + Glutathione <=> S-(1,2-Dichlorovinyl)glutathione + Hydrochloric acid (R07100, EC 2.5.1.18). Catalysed by glutathione S-transferase: mgst2, mgst3b, 124009707, 124016658, 124020209, 124020210, 124020212, 124020217, 124020815, gstt1a, gstt2, 124038257, 124038413, 124040360, 124041706, gstr, 124043306, 124045471; prostaglandin-H2 D-isomerase / glutathione transferase: 124034646; glutathione S-transferase kappa 1: 123996575, 124004740; glutathione S-transferase P: 123993532, 124010995, 124011086.
* 2-Bromoacetaldehyde => S-(Formylmethyl)glutathione. 2-Bromoacetaldehyde + Glutathione <=> S-(Formylmethyl)glutathione + Hydrobromic acid (R07116, EC 2.5.1.18). Catalysed by glutathione S-transferase: mgst2, mgst3b, 124009707, 124016658, 124020209, 124020210, 124020212, 124020217, 124020815, gstt1a, gstt2, 124038257, 124038413, 124040360, 124041706, gstr, 124043306, 124045471; prostaglandin-H2 D-isomerase / glutathione transferase: 124034646; glutathione S-transferase kappa 1: 123996575, 124004740; glutathione S-transferase P: 123993532, 124010995, 124011086.
* 1,2-Dibromoethane => Glutathione episulfonium ion. 1,2-Dibromoethane + Glutathione + H+ <=> Glutathione episulfonium ion + 2 Hydrobromic acid (R07113, EC 2.5.1.18). Catalysed by glutathione S-transferase: mgst2, mgst3b, 124009707, 124016658, 124020209, 124020210, 124020212, 124020217, 124020815, gstt1a, gstt2, 124038257, 124038413, 124040360, 124041706, gstr, 124043306, 124045471; prostaglandin-H2 D-isomerase / glutathione transferase: 124034646; glutathione S-transferase kappa 1: 123996575, 124004740; glutathione S-transferase P: 123993532, 124010995, 124011086.
* Aflatoxin B1-exo-8,9-epoxide => Aflatoxin B1exo-8,9-epoxide-GSH. Aflatoxin B1-exo-8,9-epoxide + Glutathione <=> Aflatoxin B1exo-8,9-epoxide-GSH (R09409, EC 2.5.1.18). Catalysed by glutathione S-transferase: mgst2, mgst3b, 124009707, 124016658, 124020209, 124020210, 124020212, 124020217, 124020815, gstt1a, gstt2, 124038257, 124038413, 124040360, 124041706, gstr, 124043306, 124045471; prostaglandin-H2 D-isomerase / glutathione transferase: 124034646; glutathione S-transferase kappa 1: 123996575, 124004740; glutathione S-transferase P: 123993532, 124010995, 124011086.
* Aflatoxin B1-exo-8,9-epoxide => Aflatoxin B1 diol. Aflatoxin B1-exo-8,9-epoxide + H2O <=> Aflatoxin B1 diol (R09410, EC 3.3.2.9). Catalysed by microsomal epoxide hydrolase: 123990800, 123995128, ephx5.
* Aflatoxin B1 dialdehyde <=> 1,2,3,4-Tetrahydro-alpha,7-dihydroxy-beta-(hydroxymethyl)-9-methoxy-3,4-dioxocyclopenta[c][1]benzopyran-6-propanal (R09412). Catalysed by aflatoxin B1 aldehyde reductase: akr7a3 (124003646).
* 1,2,3,4-Tetrahydro-alpha,7-dihydroxy-beta-(hydroxymethyl)-9-methoxy-3,4-dioxocyclopenta[c][1]benzopyran-6-propanal <=> 6-[2,3-Dihydroxy-1-(hydroxymethyl)propyl]-1,2-dihydro-7-hydroxy-9-methoxy-cyclopenta[c][1]benzopyran-3,4-dione (R09414). Catalysed by aflatoxin B1 aldehyde reductase: akr7a3.
* Aflatoxin B1 dialdehyde <=> alpha-(1,2-Dihydroxyethyl)-1,2,3,4-tetrahydro-7-hydroxy-9-methoxy-3,4-dioxocyclopenta[c][1]benzopyran-6-acetaldehyde (R09413). Catalysed by aflatoxin B1 aldehyde reductase: akr7a3.
* alpha-(1,2-Dihydroxyethyl)-1,2,3,4-tetrahydro-7-hydroxy-9-methoxy-3,4-dioxocyclopenta[c][1]benzopyran-6-acetaldehyde <=> 6-[2,3-Dihydroxy-1-(hydroxymethyl)propyl]-1,2-dihydro-7-hydroxy-9-methoxy-cyclopenta[c][1]benzopyran-3,4-dione (R09415). Catalysed by aflatoxin B1 aldehyde reductase: akr7a3.
* 7,12-Dimethylbenz[a]anthracene => 1a,11b-Dihydro-4,9-dimethylbenz[a]anthra[3,4-b]oxirene. 7,12-Dimethylbenz[a]anthracene + Oxygen + NADPH + H+ <=> 1a,11b-Dihydro-4,9-dimethylbenz[a]anthra[3,4-b]oxirene + H2O + NADP+ (R09416, EC 1.14.14.1). Catalysed by cytochrome P450 family 1 subfamily B1: 124041418.
* 1a,11b-Dihydro-4,9-dimethylbenz[a]anthra[3,4-b]oxirene => trans-3,4-Dihydro-3,4-dihydroxy-7,12-dimethylbenz[a]anthracene. 1a,11b-Dihydro-4,9-dimethylbenz[a]anthra[3,4-b]oxirene + H2O <=> trans-3,4-Dihydro-3,4-dihydroxy-7,12-dimethylbenz[a]anthracene (R09417, EC 3.3.2.9). Catalysed by microsomal epoxide hydrolase: 123990800, 123995128, ephx5.
* trans-3,4-Dihydro-3,4-dihydroxy-7,12-dimethylbenz[a]anthracene => (1aalpha,2beta,3alpha,11calpha)-1a,2,3,11c-Tetrahydro-6,11-dimethylbenzo[6,7]phenanthro[3,4-b]oxirene-2,3-diol. trans-3,4-Dihydro-3,4-dihydroxy-7,12-dimethylbenz[a]anthracene + Oxygen + NADPH + H+ <=> (1aalpha,2beta,3alpha,11calpha)-1a,2,3,11c-Tetrahydro-6,11-dimethylbenzo[6,7]phenanthro[3,4-b]oxirene-2,3-diol + H2O + NADP+ (R09418, EC 1.14.14.1). Catalysed by cytochrome P450 family 1 subfamily B1: 124041418.
* 4-(N-Nitrosomethylamino)-1-(3-pyridyl)-1-butanone => 4-(Methylnitrosamino)-1-(3-pyridyl)-1-butanol. 4-(N-Nitrosomethylamino)-1-(3-pyridyl)-1-butanone + NADPH + H+ <=> 4-(Methylnitrosamino)-1-(3-pyridyl)-1-butanol + NADP+ (R09420, EC 1.1.1.184). Catalysed by carbonyl reductase 1: 124007542, 124044125.
* Links 4-(Methylnitrosamino)-1-(3-pyridyl)-1-butanol and 4-(Methylnitrosamino)-1-(3-pyridyl)-1-butanol glucuronide. 4-(Methylnitrosamino)-1-(3-pyridyl)-1-butanol + UDP-glucuronate <=> 4-(Methylnitrosamino)-1-(3-pyridyl)-1-butanol glucuronide + UDP (R09426, EC 2.4.1.17). Catalysed by glucuronosyltransferase: 123998832, 123999467, ugt5g2, 124008565, 124013947, 124015489, 124015499, 124032031, 124033802, 124033803, 124034461, 124034462, 124035066, 124035781, 124039804, 124042213, 124042779, 124044094, 124045798, 124048443.
* Links 4-(Methylnitrosamino)-1-(3-pyridyl)-1-butanol and NNAL-N-glucuronide. 4-(Methylnitrosamino)-1-(3-pyridyl)-1-butanol + UDP-glucuronate <=> NNAL-N-glucuronide + UDP (R09427, EC 2.4.1.17). Catalysed by glucuronosyltransferase: 123998832, 123999467, ugt5g2, 124008565, 124013947, 124015489, 124015499, 124032031, 124033802, 124033803, 124034461, 124034462, 124035066, 124035781, 124039804, 124042213, 124042779, 124044094, 124045798, 124048443.
* 7,12-Dimethylbenz[a]anthracene => 7,12-Dimethylbenz[a]anthracene 5,6-oxide. 7,12-Dimethylbenz[a]anthracene + Oxygen + NADPH + H+ <=> 7,12-Dimethylbenz[a]anthracene 5,6-oxide + H2O + NADP+ (R09442, EC 1.14.14.1). Catalysed by cytochrome P450 family 1 subfamily B1: 124041418.
* 7,12-Dimethylbenz[a]anthracene 5,6-oxide => trans-5,6-Dihydro-5,6-dihydroxy-7,12-dimethylbenz[a]anthracene. 7,12-Dimethylbenz[a]anthracene 5,6-oxide + H2O <=> trans-5,6-Dihydro-5,6-dihydroxy-7,12-dimethylbenz[a]anthracene (R09443, EC 3.3.2.9). Catalysed by microsomal epoxide hydrolase: 123990800, 123995128, ephx5.

The pathway described above: Metabolism of xenobiotics by cytochrome P450 - Oncorhynchus gorbuscha (pink salmon)
KEGG pathway ogo00980
Class: Metabolism > Xenobiotics biodegradation and metabolism
